Organism: Physcomitrella patens

Inferred computationally, by protein orthology, from the curated rice pathway; names of forms and residue numbers follow that pathway's proteins.

Steps (the source gives no order; links and order are inferred where one step's product is used by another):

Reaction 1: Activation of CDK-activating kinase
Reaction: Homologues of CAK + Homologues of CycH-1 → CAK:CycH-1
Takes place in: nucleoplasm
Where:
  Homologues of CAK = any of LOC112290977, LOC112294932, LOC112290062
  Homologues of CycH-1 = any of Pp3c27_2950, LOC112282446
  CAK:CycH-1 = complex of Homologues of CAK, Homologues of CycH-1
Leads to: step 3

Reaction 2: Formation of partially active CDKA:CycD complex
Reaction: CDKA + Homologues of CycD4-1 → CDKA:CycD
Takes place in: nucleoplasm
Where:
  CDKA = any of Pp3c1_25280, Homologues of CDKA-2
  Homologues of CDKA-2 = any of LOC112279207, LOC112280217
  Homologues of CycD4-1 = any of LOC112291992, LOC112286243
  CDKA:CycD = complex of CDKA, Homologues of CycD4-1
Leads to: step 3

Reaction 3: Formation of active Phospho-CDKA:CycD complex
Reaction: CDKA:CycD + ATP → Phospho-CDKA:CycD + ADP
Takes place in: nucleoplasm
Catalyst: CAK:CycH-1, cyclin-dependent protein serine/threonine kinase activity (EC 2.7.11.22)
Where:
  Phospho-CDKA:CycD = complex of Homologues of CycD4-1, Phospho-CDKA
  Phospho-CDKA = any of phospho-Pp3c1_25280, Homologues of Phospho-CDKA-2
  phospho-Pp3c1_25280: with phosphorylated residue
  Homologues of Phospho-CDKA-2 = any of phospho-Pp3c2_18480 (LOC112279207), phospho-Pp3c3_15290 (LOC112280217)
  phospho-Pp3c2_18480 (LOC112279207): with phosphorylated residue
  phospho-Pp3c3_15290 (LOC112280217): with phosphorylated residue

Members (10): LOC112279207, LOC112280217, LOC112282446, LOC112286243, LOC112290062, LOC112290977, LOC112291992, LOC112294932, Pp3c1_25280, Pp3c27_2950

Pathway: G1 phase
Plant Reactome R-PPA-9640760

Part of: Mitosis